One subsystem of EMBL GEMs Lactobacillus graminis DSM 20719, a genome-scale metabolic model of Lactobacillus graminis DSM 20719: 51 reactions and 41 genes.
The model file names no subsystems; reactions are grouped by the subsystem or pathway that their identifiers have in BiGG, VMH, KEGG or MetaCyc, so a group may be only a fragment of its pathway.

- Arbutin 6-phosphate + H2O -> D-Glucose 6-phosphate + Hydroquinone in the cytosol. Arbutin 6-phosphate glucohydrolase (EC 3.2.1.86), encoded by WP_057907373.1 or WP_057907521.1 or WP_057908092.1.
- D-Glucose 1-phosphate <-> D-Glucose 6-phosphate in the cytosol. Phosphoglucomutase (EC 5.4.2.5), encoded by WP_057907833.1 or WP_057908286.1 or WP_057908734.1.
- N-acetylmuramate 6-phosphate + H2O -> N-Acetyl-D-glucosamine 6-phosphate + D-Lactate in the cytosol. N-acetylmuramate 6-phosphate hydrolase (EC 4.2.1.126), encoded by WP_057908026.1 or WP_083482046.1.
- N-Acetyl-D-glucosamine 6-phosphate + H2O -> Acetate + D-Glucosamine 6-phosphate in the cytosol. N-acetylglucosamine-6-phosphate deacetylase (EC 3.5.1.25), encoded by WP_057908548.1.
- D-Glucosamine 6-phosphate + H2O -> D-Fructose 6-phosphate + Ammonium in the cytosol. Glucosamine-6-phosphate deaminase (EC 3.5.99.6), encoded by WP_057907488.1.
- D-Fructose 6-phosphate + H2O -> D-Fructose + Phosphate in the cytosol. D-fructose 6-phosphate phosphatase, encoded by WP_057908677.1.
- ATP + D-Fructose -> ADP + D-Fructose 6-phosphate + H+ in the cytosol. Hexokinase (D-fructose:ATP) (EC 2.7.1.4), encoded by WP_057907504.1.
- D-Mannose 6-phosphate <-> D-Fructose 6-phosphate in the cytosol. Mannose-6-phosphate isomerase (EC 5.3.1.8), encoded by WP_057908364.1.
- D-Glucose <-> D-Fructose in the cytosol. Xylose isomerase (EC 5.3.1.5), encoded by WP_057907820.1.
- N-Acetyl-D-mannosamine 6-phosphate <-> N-Acetyl-D-glucosamine 6-phosphate in the cytosol. N-acetylmannosamine 6-phosphate epimerase (EC 5.1.3.9), no gene assigned.
- N-Acetyl-D-mannosamine + ATP -> N-Acetyl-D-mannosamine 6-phosphate + ADP + H+ in the cytosol. N-acetyl-D-mannosamine kinase (EC 2.7.1.60), encoded by WP_057908864.1.
- D Arabinose <-> D-Ribulose in the cytosol. L-fucose isomerase (EC 5.3.1.3), encoded by WP_057907449.1.
- H2O + 6pgg c -> D-Glucose 6-phosphate + D-Glucose in the cytosol. 6-phospho-beta-glucosidase, encoded by WP_057907373.1 or WP_057908092.1.
- Cytidine + H2O -> Cytosine + D-Ribose in the cytosol. Cytidine hydrolase (EC 3.2.2.8), encoded by WP_057907386.1 or WP_057907392.1.
- ATP + D-Ribose -> ADP + H+ + Alpha-D-Ribose 5-phosphate in the cytosol. Ribokinase (EC 2.7.1.15), encoded by WP_057907989.1.
- H2O + Alpha-D-Ribose 5-phosphate -> Phosphate + D-Ribose in the cytosol. Ribose 5-phosphate phosphatase, encoded by WP_057908677.1.
- ATP + Deoxyribose -> 2-Deoxy-D-ribose 5-phosphate + ADP + H+ in the cytosol. Deoxyribokinase (EC 2.7.1.15), encoded by WP_057907989.1.
- 2-Deoxy-D-ribose 5-phosphate -> Acetaldehyde + Glyceraldehyde 3-phosphate in the cytosol. Deoxyribose-phosphate aldolase (EC 4.1.2.4), no gene assigned.
- D-Tagatose 1,6-biphosphate <-> Dihydroxyacetone phosphate + Glyceraldehyde 3-phosphate in the cytosol. Tagatose-bisphosphate aldolase (EC 4.1.2.40), no gene assigned.
- Glycerol 3-phosphate + Nicotinamide adenine dinucleotide phosphate <-> Dihydroxyacetone phosphate + H+ + Nicotinamide adenine dinucleotide phosphate - reduced in the cytosol. Glycerol-3-phosphate dehydrogenase (NADP) (EC 1.1.1.94), encoded by WP_057908866.1.
- Butanoyl-CoA + Flavin adenine dinucleotide oxidized + H2O + Nicotinamide adenine dinucleotide -> Acetoacetyl-CoA + Flavin adenine dinucleotide reduced + H+ + Nicotinamide adenine dinucleotide - reduced in the cytosol. Fatty acid oxidation (Butanoyl-CoA ), no gene assigned.
- H2O + Sucrose 6-phosphate -> D-Fructose + D-Glucose 6-phosphate in the cytosol. Beta-fructofuranosidase (EC 3.2.1.26), no gene assigned.
- ATP + D-Fructose 1-phosphate -> ADP + D-Fructose 1,6-bisphosphate + H+ in the cytosol. Fructose-1-phosphate kinase (EC 2.7.1.56), encoded by WP_057907868.1.
- H2O + Melibiose -> D-Galactose + D-Glucose in the cytosol. A-galactosidase (melibiose) (EC 3.2.1.22), encoded by WP_057907817.1.
- ATP + D-Galactose <-> ADP + Alpha-D-Galactose 1-phosphate + H+ in the cytosol. Galactokinase (EC 2.7.1.6), encoded by WP_057907828.1.
- 2-Demethylmenaquinone 8 + Glycolate -> 2-Demethylmenaquinol 8 + Glyoxylate in the cytosol. Glycolate oxidase, no gene assigned.
- ATP + D-Gluconate -> 6-Phospho-D-gluconate + ADP + H+ in the cytosol. Gluconokinase (EC 2.7.1.12), encoded by WP_057907415.1.
- Myo-Inositol + Nicotinamide adenine dinucleotide phosphate <-> H+ + Nicotinamide adenine dinucleotide phosphate - reduced + 2-Inosose in the cytosol. Ketoinositol reductase, encoded by WP_057908576.1.
- 2-Oxobutanoate + Coenzyme A -> Formate + Propanoyl-CoA in the cytosol. 2-Oxobutanoate formate lyase (EC 2.3.1.54), encoded by WP_057908483.1 and WP_057908518.1.
- 2-Oxobutanoate + Coenzyme A + Ferredoxin (oxidized form 4:2) <-> CO2 + H+ + Propanoyl-CoA + Ferredoxin (reduced form 4:2) in the cytosol. Pyruvate synthase, no gene assigned.
- Phosphate + Propanoyl-CoA -> Coenzyme A + Propanoyl phosphate in the cytosol. Phosphate acetyltransferase (EC 2.3.1.8), encoded by WP_057908747.1.
- ADP + Propanoyl phosphate <-> ATP + Propionate (n-C3:0) in the cytosol. Propionate kinase (EC 2.7.2.15), encoded by WP_057907345.1 or WP_057907551.1 or WP_057908798.1.
- ATP + Coenzyme A + Propionate (n-C3:0) -> ADP + Phosphate + Propanoyl-CoA in the cytosol. Acetate-CoA ligase (ADP-forming) (EC 6.2.1.13), no gene assigned.
- ATP + D-Tagatose 6-phosphate -> ADP + H+ + D-Tagatose 1,6-biphosphate in the cytosol. Phosphofructokinase (EC 2.7.1.56), encoded by WP_057907854.1.
- D-Mannose 1-phosphate <-> D-Mannose 6-phosphate in the cytosol. Phosphomannomutase (EC 5.4.2.8), encoded by WP_057908868.1.
- H2O + D-Mannose 6-phosphate -> D-Mannose + Phosphate in the cytosol. Mannose 6-phosphate phosphatase, encoded by WP_057907499.1 or WP_057908677.1.
- ATP + D-Mannose -> ADP + H+ + D-Mannose 6-phosphate in the cytosol. Hexokinase (D-mannose:ATP) (EC 2.7.1.7), no gene assigned.
- (S)-Propane-1,2-diol -> H2O + Propanal in the cytosol. Propanediol dehydratase (EC 4.2.1.28), encoded by WP_057907561.1 and WP_057907562.1 and WP_057907563.1.
- H2O + Alpha,alpha'-Trehalose 6-phosphate -> D-Glucose 6-phosphate + D-Glucose in the cytosol. Trehalose-6-phosphate hydrolase (EC 3.2.1.93), encoded by WP_057908400.1.
- UDPglucose <-> UDPgalactose in the cytosol. UDPglucose 4-epimerase (EC 5.1.3.2), encoded by WP_057908821.1.
- H2O + Uridine -> D-Ribose + Uracil in the cytosol. Uridine hydrolase (EC 3.2.2.3), encoded by WP_057907386.1 or WP_057907392.1.
- D-Xylose <-> D-Xylulose in the cytosol. Xylose isomerase (EC 5.3.1.5), encoded by WP_057907820.1.
- ATP + D-Xylulose -> ADP + H+ + D-Xylulose 5-phosphate in the cytosol. Xylulokinase (EC 2.7.1.17), encoded by WP_057907821.1.
- Maltose + Maltohexaose -> D-Glucose + Maltoheptaose in the cytosol. Amylomaltase (maltohexaose) (EC 2.4.1.25), no gene assigned.
- H2O + Maltoheptaose -> D-Glucose + Maltohexaose in the cytosol. Maltodextrin glucosidase (maltoheptaose) (EC 3.2.1.20), encoded by WP_057907817.1.
- H2O + Maltohexaose -> D-Glucose + Maltopentaose in the cytosol. Maltodextrin glucosidase (maltohexaose) (EC 3.2.1.20), encoded by WP_057907817.1.
- H2O + Maltopentaose -> D-Glucose + Maltotetraose in the cytosol. Maltodextrin glucosidase (maltopentaose) (EC 3.2.1.74), encoded by WP_057907817.1.
- H2O + Maltotetraose -> D-Glucose + Maltotriose in the cytosol. Maltodextrin glucosidase (maltotetraose), encoded by WP_057907817.1.
- H2O + Maltotriose -> D-Glucose + Maltose in the cytosol. Maltodextrin glucosidase (maltotriose) (EC 3.2.1.20), encoded by WP_057907817.1.
- Glycerol 3-phosphate + H2O -> Glycerol + Phosphate in the cytosol. Glycerol-3-phosphatase (EC 3.1.3.21), encoded by WP_057908677.1.
- ATP + Glycerol -> ADP + Glycerol 3-phosphate + H+ in the cytosol. Glycerol kinase (EC 2.7.1.30), encoded by WP_057907733.1.

Subsystem: Alternate Carbon Metabolism